Glutathione biosynthesis

Organism: Beta vulgaris
Source: Plant Reactome R-BVU-1119483

Inferred computationally, by protein orthology, from the curated rice pathway; names of forms and residue numbers follow that pathway's proteins.

Part of: Cofactor biosyntheses

Steps:

Reaction 1: glutathione synthetase
Equation: gGluCys + ATP + Gly -> GSH + Pi + ADP
Takes place in: cytosol
Enzyme or catalyst: LOC104891052, glutathione synthase activity (EC 6.3.2.3)
Where:
  gGluCys = L-gamma-glutamyl-L-cysteinate(1-)
  Gly = glycine zwitterion
  GSH = glutathionate(1-)

Genes (1): LOC104891052